Glycogen metabolism in Atractosteus spatula

Class: Glycan biosynthesis. Proteins placed by automatic annotation (unreviewed entries).

Other members. Genes: Phka2 (GTO95_0000725, A0A8J7NK68), Phka1 (GTO95_0009533, A0A8J7TCB3), Phkb (GTO95_0005910, A0A8J7TCE5)
